Pathway: Flagellar assembly - Enterococcus saccharolyticus
KEGG pathway esy02040
Organism: Enterococcus saccharolyticus (Prokaryotes > Bacteria > Bacilli > Enterococcus)
Genes are placed on KEGG's reference pathway by orthology. The organism may not use every step.
Only part of this genome's gene assignments is listed here.
Class: Cellular Processes > Cell motility

[Genes]
- flgB (ACMHDP_07085): flagellar basal-body rod protein FlgB [K02387]
- flgC (ACMHDP_07080): flagellar basal-body rod protein FlgC [K02388]
- flgK (ACMHDP_06905): flagellar hook-associated protein 1 [K02396]
- flgM (ACMHDP_06915): negative regulator of flagellin synthesis FlgM [K02398]
- flhA (ACMHDP_06995): flagellar biosynthesis protein FlhA [K02400]
- flhB (ACMHDP_07000): flagellar biosynthesis protein FlhB [K02401]
- fliD (ACMHDP_06890): flagellar hook-associated protein 2 [K02407]
- fliE (ACMHDP_07075): flagellar hook-basal body complex protein FliE [K02408]
- fliF (ACMHDP_07070): flagellar M-ring protein FliF [K02409]
- fliG (ACMHDP_07065): flagellar motor switch protein FliG [K02410]
- fliI (ACMHDP_07055): flagellum-specific ATP synthase [K02412; EC 7.4.2.8]
- fliL (ACMHDP_07025): flagellar protein FliL [K02415]
- fliM (ACMHDP_06925): flagellar motor switch protein FliM [K02416]
- fliP (ACMHDP_07015): flagellar biosynthesis protein FliP [K02419]
- fliQ (ACMHDP_07010): flagellar biosynthesis protein FliQ [K02420]
- ACMHDP_07005: flagellar biosynthetic protein FliR [K02421]
- fliS (ACMHDP_06880): flagellar secretion chaperone FliS [K02422]
- motA (ACMHDP_06875): chemotaxis protein MotA [K02556]
- rpoD (ACMHDP_00395): RNA polymerase primary sigma factor [K03086]
- rpoN (ACMHDP_05030): RNA polymerase sigma-54 factor [K03092]
